Organism: Oryza sativa Kitaake
Source: MapMan bin assignment (PLAZA 5.0)

Genes assigned to this bin (1):
- OsKitaake04g158700

MapMan bin: RNA processing > organelle machinery > pre-mRNA splicing > plastidial RNA splicing > splicing factor (CFM2)
Identifier: 16.11.4.1.2
Parent bin: RNA processing > organelle machinery > pre-mRNA splicing > plastidial RNA splicing
